Taurine and hypotaurine metabolism - Mesorhizobium loti NZP2037
KEGG pathway mln00430
Organism: Mesorhizobium loti NZP2037 (Prokaryotes > Bacteria > Alphaproteobacteria > Mesorhizobium)
Projected from a reference pathway through KEGG orthologs, so not all of it need apply to this organism.
Class: Metabolism > Metabolism of other amino acids

Reactions:
- Acetyl phosphate <=> Acetate. ATP + Acetate <=> ADP + Acetyl phosphate (R00315, EC 2.7.2.1). Catalysed by acetate kinase: A9174_15120.
- L-Glutamate => 2-Oxoglutarate. L-Glutamate + NAD+ + H2O <=> 2-Oxoglutarate + Ammonia + NADH + H+ (R00243, EC 1.4.1.2). Catalysed by glutamate dehydrogenase: A9174_05755.
- Taurine => 5-L-Glutamyl-taurine. (5-L-Glutamyl)-peptide + Taurine <=> Peptide + 5-L-Glutamyl-taurine (R01687, EC 2.3.2.2). Catalysed by gamma-glutamyltranspeptidase / glutathione hydrolase: A9174_03275, A9174_33130.
- L-Alanine <=> Pyruvate. L-Alanine + NAD+ + H2O <=> Pyruvate + Ammonia + NADH + H+ (R00396, EC 1.4.1.1). Catalysed by alanine dehydrogenase: A9174_23360.
